One subsystem of EMBL GEMs Bacillus vireti DSM 15602, a genome-scale metabolic model of Bacillus vireti DSM 15602: 3 reactions and 3 genes.
The model file names no subsystems; reactions are grouped by the subsystem or pathway that their identifiers have in BiGG, VMH, KEGG or MetaCyc, so a group may be only a fragment of its pathway.

1. ACP1 FMN, EC 3.1.3.2
   FMN + H2O => Phosphate + Riboflavin  (cytosol)
   Genes: WP_047772070.1

2. GTP cyclohydrolase II
   GTP + 3 H2O => Formate + 2 H+ + Diphosphate + 2 5 Diamino 6 hydroxy 4 5 phosphoribosylamino pyrimidine  (cytosol)
   Genes: WP_024027032.1

3. Diaminohydroxyphosphoribosylaminopyrimidine deaminase
   H+ + H2O + 2 5 Diamino 6 hydroxy 4 5 phosphoribosylamino pyrimidine => 5-Amino-6-(5'-phosphoribosylamino)uracil + Ammonium  (cytosol)
   Genes: WP_024027034.1

Genes: WP_047772070.1, WP_024027034.1, WP_024027032.1

Subsystem: Riboflavin metabolism